# Motor proteins - Cebus imitator (Panamanian white-faced capuchin)
KEGG pathway cimi04814
Organism: Cebus imitator (Panamanian white-faced capuchin) (Eukaryotes > Animals > Mammals > Primates)
The steps and any description are KEGG's general ones. This genome's genes are matched to them by orthology.
Class: Cellular Processes > Cell motility

## Genes
  DCTN1 (108289303): dynactin subunit 1 isoform X1 [K04648]
  108290515: actin, muscle [K05692]
  ACTG1 (108301684): actin, cytoplasmic 2 [K05692]
  ACTB (108308136): actin, cytoplasmic 1 [K05692]
  108314985: actin, cytoplasmic 1-like [K05692]
  MYL1 (108316736): myosin light chain 1/3, skeletal muscle isoform isoform X1 [K05738]
  TNNC1 (108313819): troponin C, slow skeletal and cardiac muscles [K05865]
  108281799: tubulin alpha chain-like [K07374]
  108283506: tubulin alpha chain [K07374]
  108290633: tubulin alpha-1A chain-like [K07374]
  TUBAL3 (108292358): tubulin alpha chain-like 3 isoform X1 [K07374]
  TUBA8 (108294861): tubulin alpha-8 chain isoform X1 [K07374]
  108298147: tubulin alpha-3 chain [K07374]
  108298324: tubulin alpha-3 chain [K07374]
  108302307: tubulin alpha-1B chain-like isoform X2 [K07374]
  108306955: tubulin alpha-1B chain-like [K07374]
  TUBA4A (108309093): tubulin alpha-4A chain [K07374]
  108315998: tubulin alpha-1A chain-like [K07374]
  108316033: LOW QUALITY PROTEIN: tubulin alpha-1C chain [K07374]
  108316038: tubulin alpha-1A chain-like [K07374]
  119472242: tubulin alpha-4A chain-like [K07374]
  TUBB2A (108281778): tubulin beta-2A chain [K07375]
  TUBB6 (108282495): tubulin beta-6 chain isoform X2 [K07375]
  TUBB1 (108285924): tubulin beta-1 chain isoform X1 [K07375]
  TUBB4B (108287238): tubulin beta-4B chain [K07375]
  TUBB (108290576): tubulin beta chain [K07375]
  108292848: LOW QUALITY PROTEIN: tubulin beta-3 chain [K07375]
  108294959: tubulin beta-8 chain-like [K07375]
  108297202: tubulin beta chain-like [K07375]
  108298289: tubulin beta-8 chain-like [K07375]
  108299116: tubulin beta chain-like [K07375]
  TUBB4A (108304222): tubulin beta-4A chain [K07375]
  108316531: tubulin beta-8 chain-like [K07375]
  MYO3A (108309275): myosin-IIIa isoform X1 [K08834; EC 2.7.11.1]
  MYO3B (108310937): myosin-IIIb [K08834; EC 2.7.11.1]
  TPM3 (108292440): tropomyosin alpha-3 chain isoform X2 [K09290]
  108307695: tropomyosin alpha-3 chain-like isoform X1 [K09290]
  MYL2 (108313731): myosin regulatory light chain 2, ventricular/cardiac muscle isoform [K10351]
  MYH14 (108292003): myosin-14 [K10352]
  MYH9 (108296539): myosin-9 isoform X5 [K10352]
  MYH10 (108306518): myosin-10 isoform X1 [K10352]
  MYH11 (108307726): myosin-11 isoform X1 [K10352]
  ACTA1 (108302763): actin, alpha skeletal muscle [K10354]
  MYO1F (108283696): unconventional myosin-If [K10356]
  MYO1B (108284044): unconventional myosin-Ib isoform X1 [K10356]
  MYO1G (108301444): unconventional myosin-Ig isoform X1 [K10356]
  MYO1E (108306755): unconventional myosin-Ie [K10356]
  MYO1A (108309711): unconventional myosin-Ia isoform X1 [K10356]
  MYO1H (108313277): unconventional myosin-Ih [K10356]
  MYO1C (108313332): unconventional myosin-Ic isoform X1 [K10356]
  MYO1D (108313688): unconventional myosin-Id isoform X1 [K10356]
  MYO5A (108286642): unconventional myosin-Va isoform X1 [K10357]
  MYO5C (108286648): unconventional myosin-Vc isoform X1 [K10357]
  MYO5B (108305098): unconventional myosin-Vb [K10357]
  MYO6 (108288063): unconventional myosin-VI isoform X3 [K10358]
  MYO7A (108307625): unconventional myosin-VIIa isoform X2 [K10359]
  MYO9B (108284494): unconventional myosin-IXb isoform X6 [K10360]
  MYO9A (108317532): unconventional myosin-IXa isoform X1 [K10360]
  108293475: LOW QUALITY PROTEIN: unconventional myosin-XV-like [K10361]
  MYO15B (108309321): myosin XVB [K10361]
  MYO18B (108282273): unconventional myosin-XVIIIb isoform X1 [K10362]
  MYO18A (108313669): unconventional myosin-XVIIIa isoform X1 [K10362]
  CAPZA1 (108301215): F-actin-capping protein subunit alpha-1 [K10364]
  CAPZA3 (108304653): F-actin-capping protein subunit alpha-3 [K10364]
  CAPZA2 (108308985): F-actin-capping protein subunit alpha-2 [K10364]
  CAPZB (108287547): F-actin-capping protein subunit beta isoform X1 [K10365]
  TNNI1 (108283214): troponin I, slow skeletal muscle [K10371]
  TNNT1 (108316580): troponin T, slow skeletal muscle [K10372]
  TPM1 (108287661): tropomyosin alpha-1 chain isoform X20 [K10373]
  TPM2 (108314246): tropomyosin beta chain isoform X4 [K10374]
  TPM4 (108284460): tropomyosin alpha-4 chain isoform X1 [K10375]
  108284721: tubulin gamma-1 chain [K10389]
  108289766: tubulin gamma-2 chain-like [K10389]
  TUBG2 (108289817): tubulin gamma-2 chain isoform X1 [K10389]
  TUBD1 (108312033): tubulin delta chain [K10390]
  TUBE1 (108289723): tubulin epsilon chain isoform X1 [K10391]
  KIF1C (108281246): kinesin-like protein KIF1C [K10392]
  KIF1B (108285681): kinesin-like protein KIF1B [K10392]
  KIF1A (108290783): kinesin-like protein KIF1A isoform X5 [K10392]
  KIF2B (108311400): kinesin-like protein KIF2B [K10393]
  KIF2C (108312729): kinesin-like protein KIF2C isoform X1 [K10393]
  KIF24 (108314187): kinesin-like protein KIF24 [K10393]
  KIF2A (108317896): kinesin-like protein KIF2A [K10393]
  KIF3A (108307165): kinesin-like protein KIF3A isoform X1 [K10394]
  108297588: chromosome-associated kinesin KIF4A-like [K10395]
  KIF4B (108312592): chromosome-associated kinesin KIF4B [K10395]
  108314000: LOW QUALITY PROTEIN: chromosome-associated kinesin KIF4A-like [K10395]
  KIF5C (108300456): kinesin heavy chain [K10396; EC 5.6.1.3]
  KIF5B (108309139): kinesin-1 heavy chain [K10396; EC 5.6.1.3]
  KIF5A (108309732): kinesin heavy chain [K10396; EC 5.6.1.3]
  108291403: kinesin-like protein KIF6 [K10397]
  KIF11 (108282334): kinesin-like protein KIF11 [K10398]
  KIF12 (108305594): kinesin-like protein KIF12 isoform X1 [K10399]
  KIF15 (108299713): kinesin-like protein KIF15 isoform X1 [K10400]
  KIF18A (108316938): kinesin-like protein KIF18A [K10401]
  KIF20A (108284261): kinesin-like protein KIF20A [K10402]
  KIF20B (108290327): kinesin-like protein KIF20B [K10402]
  KIF22 (108296656): kinesin-like protein KIF22 isoform X1 [K10403]
  KIF26A (108287180): kinesin-like protein KIF26A isoform X1 [K10404]
  KIF26B (108306928): kinesin-like protein KIF26B isoform X1 [K10404]
  KIFC1 (108300040): kinesin-like protein KIFC1 [K10405; EC 5.6.1.4]
  KIFC3 (108285415): kinesin-like protein KIFC3 isoform X1 [K10406]
  KIFC2 (108291343): kinesin-like protein KIFC2 isoform X1 [K10406]
  KLC3 (108285344): kinesin light chain 3 isoform X1 [K10407]
  KLC1 (108287156): kinesin light chain 1 isoform X1 [K10407]
  KLC2 (108310222): kinesin light chain 2 isoform X1 [K10407]
  KLC4 (108317118): kinesin light chain 4 [K10407]
  DNAH6 (108293514): dynein heavy chain 6, axonemal [K10408]
  DNAH8 (108293744): dynein heavy chain 8, axonemal [K10408]
  DNAH5 (108301554): dynein heavy chain 5, axonemal [K10408]
  DNAH17 (108301744): dynein heavy chain 17, axonemal [K10408]
  DNAH14 (108302720): dynein heavy chain 14, axonemal isoform X1 [K10408]
  DNAH11 (108303194): dynein heavy chain 11, axonemal [K10408]
  DNAH12 (108303501): dynein heavy chain 12, axonemal [K10408]
  DNAH2 (108306433): dynein heavy chain 2, axonemal [K10408]
  DNAH9 (108306466): dynein heavy chain 9, axonemal isoform X1 [K10408]
  DNAH3 (108308491): dynein heavy chain 3, axonemal isoform X1 [K10408]
  DNAH7 (108311323): dynein heavy chain 7, axonemal [K10408]
  DNAH1 (108313894): dynein heavy chain 1, axonemal isoform X1 [K10408]
  DNAH10 (108315117): dynein heavy chain 10, axonemal [K10408]
  DNAI1 (108314195): dynein intermediate chain 1, axonemal isoform X1 [K10409]
  DNALI1 (108290061): axonemal dynein light intermediate polypeptide 1 [K10410]
  108290074: LOW QUALITY PROTEIN: dynein light chain 1, axonemal-like [K10411]
  DNAL1 (108304486): dynein light chain 1, axonemal [K10411]
  DNAL4 (108289522): dynein light chain 4, axonemal [K10412]
  DYNC1H1 (108304045): cytoplasmic dynein 1 heavy chain 1 [K10413]
  DYNC2H1 (108315442): cytoplasmic dynein 2 heavy chain 1 isoform X1 [K10414]
  DYNC1I1 (108301848): cytoplasmic dynein 1 intermediate chain 1 isoform X1 [K10415]
  DYNC1I2 (108310970): cytoplasmic dynein 1 intermediate chain 2 isoform X1 [K10415]
  DYNC1LI1 (108299415): cytoplasmic dynein 1 light intermediate chain 1 [K10416]
  108308713: LOW QUALITY PROTEIN: cytoplasmic dynein 1 light intermediate chain 2-like [K10416]
  DYNC1LI2 (108311706): cytoplasmic dynein 1 light intermediate chain 2 isoform X1 [K10416]
  DYNC2LI1 (108315495): cytoplasmic dynein 2 light intermediate chain 1 isoform X1 [K10417]
  108284993: dynein light chain 1, cytoplasmic-like [K10418]
  DYNLL1 (108290435): dynein light chain 1, cytoplasmic [K10418]
  108308619: dynein light chain 1, cytoplasmic-like [K10418]
  108310540: dynein light chain 1, cytoplasmic-like [K10418]
  DYNLL2 (108311440): dynein light chain 2, cytoplasmic [K10418]
  108314334: dynein light chain 2, cytoplasmic-like [K10418]
  DYNLRB1 (108292824): dynein light chain roadblock-type 1 [K10419]
  108309782: dynein light chain roadblock-type 1-like [K10419]
  DYNLRB2 (108313441): dynein light chain roadblock-type 2 [K10419]
  DYNLT3 (108297292): dynein light chain Tctex-type 3 [K10420]
  DYNLT1 (108311118): dynein light chain Tctex-type 1 isoform X1 [K10420]
  DCTN2 (108309730): dynactin subunit 2 isoform X2 [K10424]
  DCTN3 (108314206): dynactin subunit 3 isoform X1 [K10425]
  DCTN4 (108293543): dynactin subunit 4 isoform X1 [K10426]
  108291812: LOW QUALITY PROTEIN: dynactin subunit 5-like [K10427]
  DCTN5 (108308396): dynactin subunit 5 isoform X1 [K10427]
  DCTN6 (108309453): dynactin subunit 6 [K10428]
  108311612: dynactin subunit 6-like [K10428]
  DNAI2 (108309362): dynein intermediate chain 2, axonemal [K11143]
  CENPE (108289237): centromere-associated protein E [K11498]
  TNNC2 (108313042): troponin C, skeletal muscle [K12042]
  TNNI2 (108297745): troponin I, fast skeletal muscle [K12043]
  TNNI3 (108316608): troponin I, cardiac muscle isoform X1 [K12044]
  TNNT2 (108283212): troponin T, cardiac muscle isoform X1 [K12045]
  108297744: troponin T, fast skeletal muscle isoform X1 [K12046]
  ACTA2 (108290336): actin, aortic smooth muscle [K12313]
  ACTC1 (108311889): actin, alpha cardiac muscle 1 [K12314]
  ACTG2 (108289284): actin, gamma-enteric smooth muscle [K12315]
  MYO10 (108301528): unconventional myosin-X isoform X1 [K12559]
  MYL3 (108298531): myosin light chain 3 [K12749]
  MYL4 (108318300): myosin light chain 4 [K12750]
  108289009: myosin light polypeptide 6-like [K12751]
  108290031: myosin light chain 6B [K12751]
  108297627: myosin light chain 6B-like [K12751]
  MYL6B (108309763): myosin light chain 6B [K12751]
  MYL6 (108309765): myosin light polypeptide 6 isoform X1 [K12751]
  108310589: myosin light polypeptide 6-like [K12751]
  MYL5 (108311536): myosin light chain 5 [K12753]
  MYL7 (108293784): myosin regulatory light chain 2, atrial isoform isoform X1 [K12754]
  MYL9 (108291105): myosin regulatory light polypeptide 9 [K12755]
  108299165: myosin regulatory light polypeptide 9-like [K12755]
  MYL10 (108307882): myosin regulatory light chain 10 isoform X1 [K12756]
  108285266: myosin regulatory light polypeptide 9-like [K12757]
  108302480: myosin regulatory light polypeptide 9 isoform X1 [K12757]
  108302481: myosin regulatory light chain 12B [K12757]
  MYL11 (108296682): myosin regulatory light chain 2, skeletal muscle isoform [K12758]
  STARD9 (108294430): stAR-related lipid transfer protein 9 isoform X1 [K16491]
  HOOK3 (108316201): protein Hook homolog 3 isoform X2 [K16536]
  ACTR1B (108301037): beta-centractin isoform X2 [K16575]
  ACTR1A (108306310): alpha-centractin [K16575]
  ACTR10 (108306218): actin-related protein 10 isoform X1 [K16576]
  BICDL1 (108290418): BICD family-like cargo adapter 1 isoform X1 [K16756]
  BICDL2 (108290974): BICD family-like cargo adapter 2 [K16756]
  KIF23 (108303006): kinesin-like protein KIF23 [K17387]
  MYO16 (108284842): unconventional myosin-XVI isoform X2 [K17481]
  108315236: myosin-7-like [K17751]
  108315283: myosin-6 [K17751]
  KIF13A (108299378): kinesin-like protein KIF13A isoform X1 [K17914]
  KIF13B (108312447): kinesin-like protein KIF13B [K17914]
  KIF14 (108283191): kinesin-like protein KIF14 [K17915]
  KIF16B (108282607): kinesin-like protein KIF16B isoform X1 [K17916]
  KIF25 (108288625): LOW QUALITY PROTEIN: kinesin-like protein KIF25 [K18627]
  KIF7 (108295340): kinesin-like protein KIF7 isoform X1 [K18806]
  KIF3B (108293262): kinesin-like protein KIF3B [K20196]
  KIF3C (108301284): kinesin-like protein KIF3C [K20197]
  KIF17 (108287862): kinesin-like protein KIF17 isoform X1 [K20198]
  MYO7B (108317755): unconventional myosin-VIIb isoform X1 [K21868]
  KIF21B (108283202): kinesin-like protein KIF21B isoform X1 [K24185]
  KIF21A (108292113): kinesin-like protein KIF21A isoform X1 [K24185]
  KIF27 (108289181): kinesin-like protein KIF27 [K24186]
  MYH15 (108290551): myosin-15 [K24220]
  MYH7B (108292595): myosin-7B isoform X1 [K24220]
  MYH4 (108306478): myosin-4 [K24220]
  MYH1 (108306479): myosin-1 [K24220]
  108306482: myosin-2 [K24220]
  MYH3 (108306483): myosin-3 [K24220]
  MYH13 (108306484): myosin-13 [K24220]
  108306485: myosin-8 isoform X2 [K24220]
  DNAI3 (108283533): dynein intermediate chain 3, axonemal [K24722]
  DNAI4 (108307188): LOW QUALITY PROTEIN: dynein intermediate chain 4, axonemal [K24723]
  KIFAP3 (108308349): kinesin-associated protein 3 [K25388]
  DYNLT2 (108288632): tctex1 domain-containing protein 3 [K25419]
  DYNLT4 (108312734): tctex1 domain-containing protein 4 [K25420]
  DYNLT5 (108307303): tctex1 domain-containing protein 1 [K25421]
  MYO19 (108312096): LOW QUALITY PROTEIN: unconventional myosin-XIX [K25838]
  KIF18B (108318327): kinesin-like protein KIF18B [K26156]
  KIF19 (108309363): kinesin-like protein KIF19 isoform X1 [K26157]
